One subsystem of EMBL GEMs Brevibacterium album DSM 18261, a genome-scale metabolic model of Brevibacterium album DSM 18261: 5 reactions and 4 genes.
The model file names no subsystems; reactions are grouped by the subsystem or pathway that their identifiers have in BiGG, VMH, KEGG or MetaCyc, so a group may be only a fragment of its pathway.

- (R)-2,3-Dihydroxy-3-methylpentanoate -> H2O + R 2 Oxo 3 methylpentanoate in the cytosol. Dihydroxy acid dehydratase  2 3 dihydroxy 3 methylpentanoate, encoded by WP_029089399.1.
- H2O + L-Isoleucine + NAD+ <-> H+ + NADH + Ammonium + R 2 Oxo 3 methylpentanoate in the cytosol. Isoleucine dehydrogenase (EC 1.4.1.20, 1.4.1.9), no gene assigned.
- H2O + 4-Imidazolone-5-propanoate -> N-Formimidoyl-L-glutamate in the cytosol. Imidazolonepropionase (EC 3.5.2, 3.5.2.7), encoded by WP_029089449.1.
- H+ + H2O + 1-(5-Phosphoribosyl)-AMP -> 1-(5-Phosphoribosyl)-5-[(5-phosphoribosylamino)methylideneamino]imidazole-4-carboxamide in the cytosol. Phosphoribosyl AMP cyclohydrolase (EC 3.5.4.19), encoded by WP_029089117.1.
- L-Cysteine + H2O -> H+ + Hydrogen sulfide + Ammonium + Pyruvate in the cytosol. Tryptophanase  L cysteine (EC 4.4.1.1, 4.4.1.28, 4.4.1.8), encoded by WP_035280147.1.

Subsystem: Amino acids and related molecules